Organism: Legionella antarctica. Proteins placed by automatic annotation (unreviewed entries).

Member: long-chain-acyl-CoA dehydrogenase (EC 1.3.8.8); medium-chain acyl-CoA dehydrogenase (EC 1.3.8.7). Genes: TUM19329_03460 (A0A6F8T011), fadE (TUM19329_20910, A0A6F8T6F4)
  a long-chain 2,3-saturated fatty acyl-CoA + oxidized [electron-transfer flavoprotein] + H(+) = a long-chain (2E)-enoyl-CoA + reduced [electron-transfer flavoprotein] [RHEA:17721]
  a medium-chain 2,3-saturated fatty acyl-CoA + oxidized [electron-transfer flavoprotein] + H(+) = a medium-chain (2E)-enoyl-CoA + reduced [electron-transfer flavoprotein] [RHEA:14477]
Member: 3-hydroxyacyl-CoA dehydrogenase (EC 1.1.1.35). Genes: fadB (TUM19329_16500, A0A6F8T4B6), yfcX (TUM19329_18420, A0A6F8T4U0)
  a (3S)-3-hydroxyacyl-CoA + NAD(+) = a 3-oxoacyl-CoA + NADH + H(+) [RHEA:22432]

Pathway: fatty acid beta-oxidation (lipid metabolism) in Legionella antarctica.
